# Amino acid metabolism > biosynthesis > aspartate family > asparagine > asparagine aminotransaminase

Organism: Salvia bowleyana
Source: MapMan bin assignment (PLAZA 5.0)

Genes assigned to this bin (1):
- SalBow6G1637

Identifier: 4.1.2.1.3
Parent bin: Amino acid metabolism > biosynthesis > aspartate family > asparagine
